Carbohydrate-active enzymes of one genome, by CAZy family (locus or protein name [GenBank protein]).
Glycoside Hydrolases (GH) in 16 proteins; GlycosylTransferases (GT) in 29 proteins; Carbohydrate Esterases (CE) in 2 proteins; Carbohydrate-Binding Modules (CBM) in 4 proteins

GH3
  KFE80_03425 (NagZ) [UTW46614.1]
  KFE80_00670 (BglX) [UTW45478.1]
  KFE80_00680 [UTW45480.1]
GH23
  KFE80_03475 [UTW45972.1]
  KFE80_05200 [UTW46285.1]
  KFE80_00250 (MltF) [UTW45402.1]
GH23+CBM50+CBM50+CBM50
  KFE80_01600 [UTW45646.1]
GH73
  KFE80_05770 (FlgJ) [UTW46386.1]
GH103
  KFE80_07500 (MltB) [UTW46668.1]
GH158
  KFE80_00675 [UTW45479.1]
GH172
  KFE80_00515 [UTW45452.1]
  KFE80_00540 [UTW46561.1]
GHnc
  KFE80_09285 [UTW44587.1]
  KFE80_11285 [UTW44955.1]
  KFE80_02225 (MltG) [UTW46592.1]
  KFE80_07495 [UTW44248.1]
GT1
  KFE80_08995 [UTW44531.1]
GT2
  KFE80_02095 [UTW45727.1]
  KFE80_01060 [UTW45552.1]
  KFE80_10820 [UTW44865.1]
  KFE80_06475 [UTW46513.1]
  KFE80_10840 [UTW44869.1]
  KFE80_08425 [UTW46679.1]
  KFE80_10835 [UTW44868.1]
  KFE80_03135 [UTW46606.1]
GT4
  KFE80_10890 [UTW44879.1]
  KFE80_10925 [UTW44886.1]
  KFE80_03745 [UTW46018.1]
  KFE80_10865 [UTW44874.1]
  KFE80_10855 [UTW44872.1]
  KFE80_10915 [UTW44884.1]
  KFE80_10935 [UTW44888.1]
GT19
  KFE80_04680 (LpxB) [UTW46191.1]
GT26
  KFE80_11115 [UTW44924.1]
GT28
  KFE80_11750 (MurG) [UTW45038.1]
GT30
  KFE80_10285 (WaaA) [UTW44778.1]
GT32
  KFE80_10965 [UTW44894.1]
GT51
  KFE80_08755 (MrcB) [UTW44484.1]
  KFE80_12535 [UTW45173.1]
GT119
  KFE80_07505 (RodA) [UTW44249.1]
  KFE80_11745 (FtsW) [UTW46714.1]
  KFE80_12990 [UTW45257.1]
GT121
  KFE80_03830 [UTW46035.1]
GTnc
  KFE80_02975 [UTW45888.1]
  KFE80_03795 (PseG) [UTW46028.1]
CE9
  KFE80_00615 (NagA) [UTW45469.1]
CE11
  KFE80_11780 [UTW45043.1]
CBM50
  KFE80_08950 [UTW44522.1]
  KFE80_04610 [UTW46178.1]
  KFE80_12625 [UTW45189.1]

The entry described above is bacterium SCSIO 12696.